A KEGG organism pathway
Organism: Lactobacillus helsingborgensis (Prokaryotes > Bacteria > Bacilli > Lactobacillus)
The steps and any description are KEGG's general ones. This genome's genes are matched to them by orthology.

[Reactions]
* Ammonia => L-Glutamine. ATP + L-Glutamate + Ammonia <=> ADP + Orthophosphate + L-Glutamine (R00253, EC 6.3.1.2). Catalysed by glutamine synthetase: glnA (DLD54_05575).
* L-Glutamine => Carbamoyl phosphate. 2 ATP + L-Glutamine + HCO3- + H2O <=> 2 ADP + Orthophosphate + L-Glutamate + Carbamoyl phosphate (R00575, EC 6.3.5.5). Catalysed by carbamoyl-phosphate synthase large subunit: DLD54_04395, DLD54_05535; carbamoyl-phosphate synthase small subunit: DLD54_04400, DLD54_05540.
* L-Glutamine => Ammonia. L-Glutamine + H2O <=> L-Glutamate + Ammonia (R00256, EC 6.3.5.5). Catalysed by carbamoyl-phosphate synthase large subunit: DLD54_04395, DLD54_05535; carbamoyl-phosphate synthase small subunit: DLD54_04400, DLD54_05540.

The pathway described above: Arginine biosynthesis - Lactobacillus helsingborgensis
KEGG pathway lhs00220
Class: Metabolism > Amino acid metabolism
